Organism: Vreelandella rituensis. Proteins placed by automatic annotation (unreviewed entries).

Member: phosphogluconate dehydratase (EC 4.2.1.12). Genes: edd (DU506_15090, A0A368TZ96)
  6-phospho-D-gluconate = 2-dehydro-3-deoxy-6-phospho-D-gluconate + H2O [RHEA:17277]

Pathway: Entner-Doudoroff pathway (carbohydrate metabolism) in Vreelandella rituensis.
